Sphingolipid metabolism in Pyrenophora teres f. teres (strain 0-1)
Subsystem of Path2Models BMID000000141930, a genome-scale metabolic model of Pyrenophora teres f. teres (strain 0-1). It holds 15 reactions and 14 genes.
The model assigns no subsystems; reactions are grouped by the KEGG pathway of their KEGG reaction, so a group may be only a fragment of its pathway. Arrows are two-way because the pipeline did not curate directions.

- CoA + N-acyl-4-hydroxysphinganine <-> acyl-CoA + 4-hydroxysphinganine in the intracellular. acyl-CoA: phytosphingosine N-acyltransferase (EC 2.3.1.24), encoded by PTT_14351 or PTT_17003. KEGG R06527.
- H(+) + CoA + N-acyl-sphinganine <-> sphinganine + acyl-CoA in the intracellular. acyl-CoA:sphingosine N-acyltransferase (EC 2.3.1.24), encoded by PTT_14351 or PTT_17003. KEGG R06517.
- H2O + N-acyl-sphinganine <-> sphinganine + fatty acid anion in the intracellular. N-acylsphingosine amidohydrolase (EC 3.5.1.23), encoded by PTT_09350 or PTT_17164. KEGG R06518.
- H2O + N-acyl-4-hydroxysphinganine <-> fatty acid anion + 4-hydroxysphinganine in the intracellular. Phytoceramide amidohydrolase (EC 3.5.1.23), encoded by PTT_14351 or PTT_17003. KEGG R06528.
- H2O + NADP(+) + 4-hydroxysphinganine <-> H(+) + sphinganine + dioxygen + NADPH in the intracellular. Sphinganine, NADPH: oxygen oxidoreductase (4-hydroxylating) (EC 1.14.-.-, 1.14.13.169), encoded by PTT_07390. KEGG R06525.
- AH2 + dioxygen + N-acyl-sphinganine <-> N-acylsphingosine + 2 H2O + an oxidized electron acceptor in the intracellular. R06519 (EC 1.14.-.-), encoded by PTT_10469. KEGG R06519.
- H(+) + UDP + beta-D-glucosyl-(1<->1)-ceramide <-> N-acylsphingosine + UDP-D-glucose(2-) in the intracellular. UDP-glucose:N-acylsphingosine D-glucosyltransferase (EC 2.4.1.80), encoded by PTT_15097. KEGG R01497, R06275.
- H2O + beta-D-glucosyl-(1<->1)-ceramide <-> N-acylsphingosine + D-glucopyranose in the intracellular. D-Glucosyl-N-acylsphingosine glucohydrolase (EC 3.2.1.45, 3.2.1.62), encoded by PTT_15097. KEGG R01498.
- H2O + NADP(+) + N-acyl-4-hydroxysphinganine <-> H(+) + dioxygen + NADPH + N-acyl-sphinganine in the intracellular. Dihydroceramide, NADPH: oxygen oxidoreductase (4-hydroxylating), encoded by PTT_07390. KEGG R06526.
- H(+) + (2S,3R)-2-azaniumyl-3-hydroxyoctadecyl phosphate + ADP <-> ATP + sphinganine in the intracellular. ATP:sphinganine 1-phosphotransferase (EC 2.7.1.91), encoded by PTT_06596. KEGG R02976.
- H(+) + L-serine + palmitoyl-CoA <-> CoA + CO(2) + 3-dehydro-D-sphinganine in the intracellular. Palmitoyl-CoA:L-serine C-palmitoyltransferase (decarboxylating) (EC 2.3.1.50), encoded by PTT_02101 or PTT_08848. KEGG R01281.
- H2O + lactosyl-N-acylsphingosine <-> D-galactosyl-N-acylsphingosine + D-galactopyranose in the intracellular. Digalactosylceramide galactohydrolase (EC 3.2.1.22), encoded by PTT_04849 or PTT_16647 or PTT_19548. KEGG R04019, R06094.
- (2S,3R)-2-azaniumyl-3-hydroxyoctadecyl phosphate <-> phosphoethanolamine + hexadecanal in the intracellular. Sphinganine-1-phosphate pamlmitaldehyde-lyase (EC 4.1.2.27), encoded by PTT_10694. KEGG R02464.
- trans-hexadec-2-enal + phosphoethanolamine <-> sphingosine 1-phosphate in the intracellular. sphingosine-1-phosphate palmitaldehyde-lyase (phosphoethanolamine-forming) (EC 4.1.2.-, 4.1.2.27), encoded by PTT_10694. KEGG R06516.
- H(+) + sphingosine 1-phosphate + ADP <-> sphingosine(1+) + ATP in the intracellular. ATP:sphingosine 1-phosphotransferase (EC 2.7.1.91), encoded by PTT_06596. KEGG R01926.

Genes: PTT_09350, PTT_17164, PTT_14351, PTT_17003, PTT_10469, PTT_07390, PTT_02101, PTT_08848, PTT_04849, PTT_16647, PTT_19548, PTT_15097, PTT_06596, PTT_10694